Solute transport > carrier-mediated transport > MFS superfamily > phosphate transporter (PHT1)
Lotus japonicus, MapMan bin assignment (PLAZA 5.0)

Identifier: 24.2.2.6
Parent bin: Solute transport > carrier-mediated transport > MFS superfamily

Genes assigned to this bin (11):
Lj5g0002137 Lj5g0005767 Lj6g0025008 LjContig00408g0001121 Lj5g0014235 Lj1g0006108 Lj4g0011745 Lj6g0001688 Lj6g0025942 Lj1g0001013 Lj1g0020923
